Citrate cycle (TCA cycle) - Thermofilum pendens
KEGG pathway tpe00020
Organism: Thermofilum pendens (Prokaryotes > Archaea > Thermoproteota > Thermofilum)
Projected from a reference pathway through KEGG orthologs, so not all of it need apply to this organism.
Class: Metabolism > Carbohydrate metabolism

Reactions
  2-Oxoglutarate <=> Succinyl-CoA. 2 Reduced ferredoxin + Succinyl-CoA + CO2 + 2 H+ <=> 2 Oxidized ferredoxin + 2-Oxoglutarate + CoA (R01197, EC 1.2.7.11, 1.2.7.3). Catalysed by 2-oxoglutarate/2-oxoacid ferredoxin oxidoreductase subunit alpha: Tpen_1456, Tpen_0857; 2-oxoglutarate/2-oxoacid ferredoxin oxidoreductase subunit beta: Tpen_1455, Tpen_0856.
  Succinyl-CoA <=> Succinate. ATP + Succinate + CoA <=> ADP + Orthophosphate + Succinyl-CoA (R00405, EC 6.2.1.5). Catalysed by succinyl-CoA synthetase alpha subunit: Tpen_0517; succinyl-CoA synthetase beta subunit: Tpen_0516.
  Succinate <=> Fumarate. Quinone + Succinate <=> Hydroquinone + Fumarate (R02164, EC 1.3.5.1). Catalysed by succinate dehydrogenase iron-sulfur subunit: Tpen_1126; succinate dehydrogenase cytochrome b subunit: Tpen_1125; succinate dehydrogenase membrane anchor subunit: Tpen_1124.
  Pyruvate <=> Acetyl-CoA. 2 Reduced ferredoxin + Acetyl-CoA + CO2 + 2 H+ <=> 2 Oxidized ferredoxin + Pyruvate + CoA (R01196, EC 1.2.7.1, 1.2.7.11). Catalysed by pyruvate ferredoxin oxidoreductase alpha subunit: Tpen_0573, Tpen_0542; pyruvate ferredoxin oxidoreductase beta subunit: Tpen_0574, Tpen_0543; pyruvate ferredoxin oxidoreductase delta subunit: Tpen_0572, Tpen_0541; pyruvate ferredoxin oxidoreductase gamma subunit: Tpen_0571, Tpen_0540; 2-oxoglutarate/2-oxoacid ferredoxin oxidoreductase subunit alpha: Tpen_1456, Tpen_0857; 2-oxoglutarate/2-oxoacid ferredoxin oxidoreductase subunit beta: Tpen_1455, Tpen_0856.
  Oxaloacetate => Phosphoenolpyruvate. GTP + Oxaloacetate <=> GDP + Phosphoenolpyruvate + CO2 (R00431, EC 4.1.1.32). Catalysed by phosphoenolpyruvate carboxykinase (GTP): Tpen_1532.
  Oxaloacetate => Phosphoenolpyruvate. ITP + Oxaloacetate <=> IDP + Phosphoenolpyruvate + CO2 (R00726, EC 4.1.1.32). Catalysed by phosphoenolpyruvate carboxykinase (GTP): Tpen_1532.
  Pyruvate => Oxaloacetate. ATP + Pyruvate + HCO3- <=> ADP + Orthophosphate + Oxaloacetate (R00344, EC 6.4.1.1). Catalysed by pyruvate carboxylase subunit A: Tpen_0119.

Modules complete in this genome
  Gluconeogenesis, oxaloacetate => fructose-6P (M00003)
  Pyruvate oxidation, pyruvate => acetyl-CoA (M00307)
